EMBL GEMs Pararhodospirillum photometricum DSM 122: Glycerophospholipid metabolism
Organism: Pararhodospirillum photometricum DSM 122
116 reactions and 15 genes.
The model file names no subsystems; reactions are grouped by the subsystem or pathway that their identifiers have in BiGG, VMH, KEGG or MetaCyc, so a group may be only a fragment of its pathway.

reaction | equation | compartment | EC | gene rule | PMID
Acyl-(acyl carrier protein):phosphate acyltransferase (C12:0) | Dodecanoyl-ACP (n-C12:0ACP) + H+ + Phosphate -> Acyl carrier protein + Dodecanoly-phosphate (n-C12:0) | cytosol | - | WP_041794325.1 | -
Acyl-phosphate:glycerol-3-phosphate acyltransferase (C12:0) | Dodecanoly-phosphate (n-C12:0) + Glycerol 3-phosphate -> 1-dodecanoyl-sn-glycerol 3-phosphate + H+ + Phosphate | cytosol | - | WP_081581775.1 | -
1-tetradecanoyl-sn-glycerol 3-phosphate O-acyltransferase (n-C12:0) | 1-dodecanoyl-sn-glycerol 3-phosphate + Dodecanoyl-ACP (n-C12:0ACP) -> Acyl carrier protein + 1,2-didodecanoyl-sn-glycerol 3-phosphate | cytosol | 2.3.1.51 | WP_014414751.1 | -
CDP-diacylglycerol synthetase (n-C12:0) | CTP + H+ + 1,2-didodecanoyl-sn-glycerol 3-phosphate -> CDP-1,2-didodecanoylglycerol + Diphosphate | cytosol | 2.7.7.41 | WP_014413416.1 | -
Phosphatidylglycerol synthase (n-C12:0) | CDP-1,2-didodecanoylglycerol + Glycerol 3-phosphate -> CMP + H+ + Phosphatidylglycerophosphate (didodecanoyl, n-C12:0) | cytosol | 2.7.8.5 | - | -
Phosphatidylglycerol phosphate phosphatase (n-C14:0) | H2O + Phosphatidylglycerophosphate (didodecanoyl, n-C12:0) -> Phosphatidylglycerol (didodecanoyl, n-C12:0) + Phosphate | cytosol | 3.1.3.27 | WP_041795899.1 | -
Phosphatidylserine syntase (n-C12:0) | CDP-1,2-didodecanoylglycerol + L-Serine -> CMP + H+ + Phosphatidylserine (didodecanoyl, n-C12:0) | cytosol | 2.7.8.8 | - | -
Phosphatidylserine decarboxylase (n-C12:0) | H+ + Phosphatidylserine (didodecanoyl, n-C12:0) -> CO2 + Phosphatidylethanolamine (didodecanoyl, n-C12:0) | cytosol | 4.1.1.65 | WP_014414959.1 | -
Acylphosphatase (C12:0) | Dodecanoly-phosphate (n-C12:0) + H2O -> Dodecanoate (n-C12:0) + 2 H+ + Phosphate | cytosol | - | WP_041794683.1 | -
Acyl-(acyl carrier protein):phosphate acyltransferase (C14:0) | H+ + Myristoyl-ACP (n-C14:0ACP) + Phosphate -> Acyl carrier protein + Tetradecanoyl-phosphate (n-C14:0) | cytosol | - | WP_041794325.1 | -
Acyl-phosphate:glycerol-3-phosphate acyltransferase (C14:0) | Glycerol 3-phosphate + Tetradecanoyl-phosphate (n-C14:0) -> 1-tetradecanoyl-sn-glycerol 3-phosphate + H+ + Phosphate | cytosol | - | WP_081581775.1 | -
1-tetradecanoyl-sn-glycerol 3-phosphate O-acyltransferase (n-C14:0) | 1-tetradecanoyl-sn-glycerol 3-phosphate + Myristoyl-ACP (n-C14:0ACP) -> Acyl carrier protein + 1,2-ditetradecanoyl-sn-glycerol 3-phosphate | cytosol | 2.3.1.51 | WP_014414751.1 | -
CDP-diacylglycerol synthetase (n-C14:0) | CTP + H+ + 1,2-ditetradecanoyl-sn-glycerol 3-phosphate -> CDP-1,2-ditetradecanoylglycerol + Diphosphate | cytosol | 2.7.7.41 | WP_014413416.1 | -
Phosphatidylglycerol synthase (n-C14:0) | CDP-1,2-ditetradecanoylglycerol + Glycerol 3-phosphate -> CMP + H+ + Phosphatidylglycerophosphate (ditetradecanoyl, n-C14:0) | cytosol | - | - | -
Phosphatidylglycerol phosphate phosphatase (n-C14:0) | H2O + Phosphatidylglycerophosphate (ditetradecanoyl, n-C14:0) -> Phosphatidylglycerol (ditetradecanoyl, n-C14:0) + Phosphate | cytosol | - | WP_041795899.1 | -
Phosphatidylserine syntase (n-C14:0) | CDP-1,2-ditetradecanoylglycerol + L-Serine -> CMP + H+ + Phosphatidylserine (ditetradecanoyl, n-C14:0) | cytosol | - | - | -
Phosphatidylserine decarboxylase (n-C14:0) | H+ + Phosphatidylserine (ditetradecanoyl, n-C14:0) -> CO2 + Phosphatidylethanolamine (ditetradecanoyl, n-C14:0) | cytosol | - | WP_014414959.1 | -
Acylphosphatase (C14:0) | H2O + Tetradecanoyl-phosphate (n-C14:0) -> 2 H+ + Phosphate + Tetradecanoate (n-C14:0) | cytosol | - | WP_041794683.1 | -
Acyl-(acyl carrier protein):phosphate acyltransferase (C14:1) | H+ + Phosphate + Cis-tetradec-7-enoyl-[acyl-carrier protein] (n-C14:1) -> Acyl carrier protein + Tetradecanoyl-phosphate (n-C14:1) | cytosol | - | WP_041794325.1 | -
Acyl-phosphate:glycerol-3-phosphate acyltransferase (C14:1) | Glycerol 3-phosphate + Tetradecanoyl-phosphate (n-C14:1) -> 1-tetradec-7-enoyl-sn-glycerol 3-phosphate + H+ + Phosphate | cytosol | - | WP_081581775.1 | -
1-tetradec-7-enoyl-sn-glycerol 3-phosphate O-acyltransferase (n-C14:1) | 1-tetradec-7-enoyl-sn-glycerol 3-phosphate + Cis-tetradec-7-enoyl-[acyl-carrier protein] (n-C14:1) -> Acyl carrier protein + 1,2-ditetradec-7-enoyl-sn-glycerol 3-phosphate | cytosol | 2.3.1.51 | WP_014414751.1 | -
CDP-diacylglycerol synthetase (n-C14:1) | CTP + H+ + 1,2-ditetradec-7-enoyl-sn-glycerol 3-phosphate -> CDP-1,2-ditetradec-7-enoylglycerol + Diphosphate | cytosol | 2.7.7.41 | WP_014413416.1 | -
Phosphatidylglycerol synthase (n-C14:1) | CDP-1,2-ditetradec-7-enoylglycerol + Glycerol 3-phosphate -> CMP + H+ + Phosphatidylglycerophosphate (ditetradec-7-enoyl, n-C14:1) | cytosol | - | - | -
Phosphatidylglycerol phosphate phosphatase (n-C14:1) | H2O + Phosphatidylglycerophosphate (ditetradec-7-enoyl, n-C14:1) -> Phosphatidylglycerol (ditetradec-7-enoyl, n-C14:1) + Phosphate | cytosol | - | WP_041795899.1 | -
Acylphosphatase (C14:1) | H2O + Tetradecanoyl-phosphate (n-C14:1) -> 2 H+ + Phosphate + Tetradecenoate (n-C14:1) | cytosol | - | WP_041794683.1 | -
2-acyl-glycerophospho-ethanolamine acyltransferase (n-C14:1) | 2-Acyl-sn-glycero-3-phosphoethanolamine (n-C14:1) + ATP + Tetradecenoate (n-C14:1) -> AMP + Phosphatidylethanolamine (ditetradec-7-enoyl, n-C14:1) + Diphosphate | cytosol | - | - | -
Acyl-(acyl carrier protein):phosphate acyltransferase (C16:0) | H+ + Palmitoyl-ACP (n-C16:0ACP) + Phosphate -> Acyl carrier protein + Hexadecanoyl-phosphate (n-C16:0) | cytosol | - | WP_041794325.1 | -
Acyl-phosphate:glycerol-3-phosphate acyltransferase (C16:0) | Glycerol 3-phosphate + Hexadecanoyl-phosphate (n-C16:0) -> 1-hexadecanoyl-sn-glycerol 3-phosphate + H+ + Phosphate | cytosol | - | WP_081581775.1 | -
1-hexadecanoyl-sn-glycerol 3-phosphate O-acyltransferase (n-C16:0) | 1-hexadecanoyl-sn-glycerol 3-phosphate + Palmitoyl-ACP (n-C16:0ACP) -> Acyl carrier protein + 1,2-dihexadecanoyl-sn-glycerol 3-phosphate | cytosol | 2.3.1.51 | WP_014413446.1 or WP_014414751.1 | -
CDP-diacylglycerol synthetase (n-C16:0) | CTP + H+ + 1,2-dihexadecanoyl-sn-glycerol 3-phosphate -> CDP-1,2-dihexadecanoylglycerol + Diphosphate | cytosol | 2.7.7.41 | WP_014413416.1 | -
CDPPT160 | CDP-1,2-dihexadecanoylglycerol + Myo-Inositol -> CMP + H+ + Phosphatidyl 1D myo inositol | cytosol | - | - | -
Phosphatidylglycerol synthase (n-C16:0) | CDP-1,2-dihexadecanoylglycerol + Glycerol 3-phosphate -> CMP + H+ + Phosphatidylglycerophosphate (dihexadecanoyl, n-C16:0) | cytosol | 2.7.8.5 | - | -
Phosphatidylglycerol phosphate phosphatase (n-C16:0) | H2O + Phosphatidylglycerophosphate (dihexadecanoyl, n-C16:0) -> Phosphatidylglycerol (dihexadecanoyl, n-C16:0) + Phosphate | cytosol | 3.1.3.27 | WP_041795899.1 | -
Phosphatidylserine syntase (n-C16:0) | CDP-1,2-dihexadecanoylglycerol + L-Serine -> CMP + H+ + Phosphatidylserine (dihexadecanoyl, n-C16:0) | cytosol | 2.7.8.8 | WP_041793729.1 | -
Phosphatidylserine decarboxylase (n-C16:0) | H+ + Phosphatidylserine (dihexadecanoyl, n-C16:0) -> CO2 + Phosphatidylethanolamine (dihexadecanoyl, n-C16:0) | cytosol | 4.1.1.65 | WP_014414959.1 or WP_041796326.1 | -
Acylphosphatase (C16:0) | H2O + Hexadecanoyl-phosphate (n-C16:0) -> 2 H+ + Hexadecanoate (n-C16:0) + Phosphate | cytosol | - | WP_041794683.1 | -
Acyl-(acyl carrier protein):phosphate acyltransferase (C16:1) | H+ + Cis-hexadec-9-enoyl-[acyl-carrier protein] (n-C16:1) + Phosphate -> Acyl carrier protein + Hexadecanoyl-phosphate (n-C16:1) | cytosol | - | WP_041794325.1 | -
Acyl-phosphate:glycerol-3-phosphate acyltransferase (C16:1) | Glycerol 3-phosphate + Hexadecanoyl-phosphate (n-C16:1) -> 1-hexadec-9-enoyl-sn-glycerol 3-phosphate + H+ + Phosphate | cytosol | - | WP_081581775.1 | -
1-hexadec-7-enoyl-sn-glycerol 3-phosphate O-acyltransferase (n-C16:1) | 1-hexadec-9-enoyl-sn-glycerol 3-phosphate + Cis-hexadec-9-enoyl-[acyl-carrier protein] (n-C16:1) -> Acyl carrier protein + 1,2-dihexadec-9-enoyl-sn-glycerol 3-phosphate | cytosol | 2.3.1.51 | WP_014414751.1 | -
CDP-diacylglycerol synthetase (n-C16:1) | CTP + H+ + 1,2-dihexadec-9-enoyl-sn-glycerol 3-phosphate -> CDP-1,2-dihexadec-9-enoylglycerol + Diphosphate | cytosol | 2.7.7.41 | WP_014413416.1 | -
Phosphatidylglycerol synthase (n-C16:1) | CDP-1,2-dihexadec-9-enoylglycerol + Glycerol 3-phosphate -> CMP + H+ + Phosphatidylglycerophosphate (dihexadec-9-enoyl, n-C16:1) | cytosol | 2.7.8.5 | - | -
Phosphatidylglycerol phosphate phosphatase (n-C16:1) | H2O + Phosphatidylglycerophosphate (dihexadec-9-enoyl, n-C16:1) -> Phosphatidylglycerol (dihexadec-9-enoyl, n-C16:1) + Phosphate | cytosol | 3.1.3.27 | WP_041795899.1 | -
Phosphatidylserine syntase (n-C16:1) | CDP-1,2-dihexadec-9-enoylglycerol + L-Serine -> CMP + H+ + Phosphatidylserine (dihexadec-9-enoyl, n-C16:1) | cytosol | 2.7.8.8 | - | -
Phosphatidylserine decarboxylase (n-C16:1) | H+ + Phosphatidylserine (dihexadec-9-enoyl, n-C16:1) -> CO2 + Phosphatidylethanolamine (dihexadec-9enoyl, n-C16:1) | cytosol | 4.1.1.65 | WP_014414959.1 | -
Acylphosphatase (C16:1) | H2O + Hexadecanoyl-phosphate (n-C16:1) -> 2 H+ + Hexadecenoate (n-C16:1) + Phosphate | cytosol | - | WP_041794683.1 | -
Acyl-(acyl carrier protein):phosphate acyltransferase (C18:0) | H+ + Octadecanoyl-ACP (n-C18:0ACP) + Phosphate -> Acyl carrier protein + Octadecanoyl-phosphate (n-C18:0) | cytosol | - | WP_041794325.1 | -
Acyl-phosphate:glycerol-3-phosphate acyltransferase (C18:0) | Glycerol 3-phosphate + Octadecanoyl-phosphate (n-C18:0) -> 1-octadecanoyl-sn-glycerol 3-phosphate + H+ + Phosphate | cytosol | - | WP_081581775.1 | -
1-octadecanoyl-sn-glycerol 3-phosphate O-acyltransferase (n-C18:0) | 1-octadecanoyl-sn-glycerol 3-phosphate + Octadecanoyl-ACP (n-C18:0ACP) -> Acyl carrier protein + 1,2-dioctadecanoyl-sn-glycerol 3-phosphate | cytosol | 2.3.1.51 | WP_014414751.1 | -
CDP-diacylglycerol synthetase (n-C18:0) | CTP + H+ + 1,2-dioctadecanoyl-sn-glycerol 3-phosphate -> CDP-1,2-dioctadecanoylglycerol + Diphosphate | cytosol | 2.7.7.41 | WP_014413416.1 | -
Phosphatidylglycerol synthase (n-C18:0) | CDP-1,2-dioctadecanoylglycerol + Glycerol 3-phosphate -> CMP + H+ + Phosphatidylglycerophosphate (dioctadecanoyl, n-C18:0) | cytosol | 2.7.8.5 | - | -
Phosphatidylglycerol phosphate phosphatase (n-C18:0) | H2O + Phosphatidylglycerophosphate (dioctadecanoyl, n-C18:0) -> Phosphatidylglycerol (dioctadecanoyl, n-C18:0) + Phosphate | cytosol | 3.1.3.27 | WP_041795899.1 | -
Phosphatidylserine syntase (n-C18:0) | CDP-1,2-dioctadecanoylglycerol + L-Serine -> CMP + H+ + Phosphatidylserine (dioctadecanoyl, n-C18:0) | cytosol | 2.7.8.8 | WP_041793729.1 | -
Phosphatidylserine decarboxylase (n-C18:0) | H+ + Phosphatidylserine (dioctadecanoyl, n-C18:0) -> CO2 + Phosphatidylethanolamine (dioctadecanoyl, n-C18:0) | cytosol | 4.1.1.65 | WP_014414959.1 or WP_041796326.1 | -
Acylphosphatase (C18:0) | H2O + Octadecanoyl-phosphate (n-C18:0) -> 2 H+ + Octadecanoate (n-C18:0) + Phosphate | cytosol | - | WP_041794683.1 | -
Acyl-(acyl carrier protein):phosphate acyltransferase (C18:1) | H+ + Cis-octadec-11-enoyl-[acyl-carrier protein] (n-C18:1) + Phosphate -> Acyl carrier protein + Octadecanoyl-phosphate (n-C18:1) | cytosol | - | WP_041794325.1 | -
Acyl-phosphate:glycerol-3-phosphate acyltransferase (C18:1) | Glycerol 3-phosphate + Octadecanoyl-phosphate (n-C18:1) -> 1-octadec-11-enoyl-sn-glycerol 3-phosphate + H+ + Phosphate | cytosol | - | WP_081581775.1 | -
1-octadec-7-enoyl-sn-glycerol 3-phosphate O-acyltransferase (n-C18:1) | 1-octadec-11-enoyl-sn-glycerol 3-phosphate + Cis-octadec-11-enoyl-[acyl-carrier protein] (n-C18:1) -> Acyl carrier protein + 1,2-dioctadec-11-enoyl-sn-glycerol 3-phosphate | cytosol | 2.3.1.51 | WP_014414751.1 | -
CDP-diacylglycerol synthetase (n-C18:1) | CTP + H+ + 1,2-dioctadec-11-enoyl-sn-glycerol 3-phosphate -> CDP-1,2-dioctadec-11-enoylglycerol + Diphosphate | cytosol | 2.7.7.41 | WP_014413416.1 | -
Phosphatidylglycerol synthase (n-C18:1) | CDP-1,2-dioctadec-11-enoylglycerol + Glycerol 3-phosphate -> CMP + H+ + Phosphatidylglycerophosphate (dioctadec-11-enoyl, n-C18:1) | cytosol | 2.7.8.5 | - | -
Phosphatidylglycerol phosphate phosphatase (n-C18:1) | H2O + Phosphatidylglycerophosphate (dioctadec-11-enoyl, n-C18:1) -> Phosphatidylglycerol (dioctadec-11-enoyl, n-C18:1) + Phosphate | cytosol | 3.1.3.27 | WP_041795899.1 | -
Phosphatidylserine syntase (n-C18:1) | CDP-1,2-dioctadec-11-enoylglycerol + L-Serine -> CMP + H+ + Phosphatidylserine (dioctadec-11-enoyl, n-C18:1) | cytosol | 2.7.8.8 | - | -
Phosphatidylserine decarboxylase (n-C18:1) | H+ + Phosphatidylserine (dioctadec-11-enoyl, n-C18:1) -> CO2 + Phosphatidylethanolamine (dioctadec-11-enoyl, n-C18:1) | cytosol | 4.1.1.65 | WP_014414959.1 | -
Acylphosphatase (C18:1) | H2O + Octadecanoyl-phosphate (n-C18:1) -> 2 H+ + Octadecenoate (n-C18:1) + Phosphate | cytosol | - | WP_041794683.1 | -
Aldose reductase (acetol) | Acetol + H+ + Nicotinamide adenine dinucleotide - reduced -> (R)-Propane-1,2-diol + Nicotinamide adenine dinucleotide | cytosol | - | WP_041795873.1 | -
Diacylglycerol kinase (n-C16:0) | 1,2-Diacyl-sn-glycerol (dihexadecanoyl, n-C16:0) + ATP -> ADP + H+ + 1,2-dihexadecanoyl-sn-glycerol 3-phosphate | cytosol | 2.7.1.107 | WP_014414924.1 | -
Glycerophosphodiester phosphodiesterase (Glycerophosphoethanolamine) | Sn-Glycero-3-phosphoethanolamine + H2O -> Ethanolamine + Glycerol 3-phosphate + H+ | cytosol | 3.1.4.46 | WP_014414203.1 | -
Glycerol-3-phosphate dehydrogenase (NAD) | Glycerol 3-phosphate + Nicotinamide adenine dinucleotide <-> Dihydroxyacetone phosphate + H+ + Nicotinamide adenine dinucleotide - reduced | cytosol | 1.1.1.94 | WP_041797458.1 | -
Glycerophosphodiester phosphodiesterase (Glycerophosphoglycerol) | Glycerophosphoglycerol + H2O -> Glycerol + Glycerol 3-phosphate + H+ | cytosol | 3.1.4.46 | WP_014414203.1 | -
Phosphatidylglycerol phosphate phosphatase (periplasm, n-C14:0) | H2O + Phosphatidylglycerophosphate (didodecanoyl, n-C12:0) -> Phosphatidylglycerol (didodecanoyl, n-C12:0) + Phosphate | periplasm | 3.1.3.27 | WP_041795899.1 | -
Phospholipase A2 (phosphatidylglycerol, n-C12:0) (periplasm) | H2O + Phosphatidylglycerol (didodecanoyl, n-C12:0) -> 1-Acyl-sn-glycero-3-phosphoglycerol (n-C12:0) + Dodecanoate (n-C12:0) + H+ | periplasm | - | - | -
Lysophospholipase L1 (2-acylglycerophosphoglycerol, n-C12:0) (periplasm) | 1-Acyl-sn-glycero-3-phosphoglycerol (n-C12:0) + H2O -> Dodecanoate (n-C12:0) + Glycerophosphoglycerol + H+ | periplasm | - | WP_014414733.1 | -
Phosphatidylglycerol phosphate phosphatase (periplasm, n-C14:0) | H2O + Phosphatidylglycerophosphate (ditetradecanoyl, n-C14:0) -> Phosphatidylglycerol (ditetradecanoyl, n-C14:0) + Phosphate | periplasm | - | WP_041795899.1 | -
Phospholipase A2 (phosphatidylglycerol, n-C14:0) (periplasm) | H2O + Phosphatidylglycerol (ditetradecanoyl, n-C14:0) -> 1-Acyl-sn-glycero-3-phosphoglycerol (n-C14:0) + H+ + Tetradecanoate (n-C14:0) | periplasm | - | - | -
Lysophospholipase L1 (2-acylglycerophosphoglycerol, n-C14:0) (periplasm) | 1-Acyl-sn-glycero-3-phosphoglycerol (n-C14:0) + H2O -> Glycerophosphoglycerol + H+ + Tetradecanoate (n-C14:0) | periplasm | - | WP_014414733.1 | -
Phosphatidylglycerol phosphate phosphatase (periplasm, n-C14:1) | H2O + Phosphatidylglycerophosphate (ditetradec-7-enoyl, n-C14:1) -> Phosphatidylglycerol (ditetradec-7-enoyl, n-C14:1) + Phosphate | periplasm | - | WP_041795899.1 | -
Phospholipase A2 (phosphatidylglycerol, n-C14:1) (periplasm) | H2O + Phosphatidylglycerol (ditetradec-7-enoyl, n-C14:1) -> 1-Acyl-sn-glycero-3-phosphoglycerol (n-C14:1) + H+ + Tetradecenoate (n-C14:1) | periplasm | - | - | -
Lysophospholipase L1 (2-acylglycerophosphoglycerol, n-C14:1) (periplasm) | 1-Acyl-sn-glycero-3-phosphoglycerol (n-C14:1) + H2O -> Glycerophosphoglycerol + H+ + Tetradecenoate (n-C14:1) | periplasm | - | WP_014414733.1 | -
Phosphatidylglycerol phosphate phosphatase (periplasm, n-C16:0) | H2O + Phosphatidylglycerophosphate (dihexadecanoyl, n-C16:0) -> Phosphatidylglycerol (dihexadecanoyl, n-C16:0) + Phosphate | periplasm | 3.1.3.27 | WP_041795899.1 | -
Phospholipase A2 (phosphatidylglycerol, n-C16:0) (periplasm) | H2O + Phosphatidylglycerol (dihexadecanoyl, n-C16:0) -> 1-Acyl-sn-glycero-3-phosphoglycerol (n-C16:0) + H+ + Hexadecanoate (n-C16:0) | periplasm | - | - | -
Lysophospholipase L1 (2-acylglycerophosphoglycerol, n-C16:0) (periplasm) | 1-Acyl-sn-glycero-3-phosphoglycerol (n-C16:0) + H2O -> Glycerophosphoglycerol + H+ + Hexadecanoate (n-C16:0) | periplasm | - | WP_014414733.1 | -
Phosphatidylglycerol phosphate phosphatase (periplasm, n-C16:1) | H2O + Phosphatidylglycerophosphate (dihexadec-9-enoyl, n-C16:1) -> Phosphatidylglycerol (dihexadec-9-enoyl, n-C16:1) + Phosphate | periplasm | 3.1.3.27 | WP_041795899.1 | -
Phospholipase A2 (phosphatidylglycerol, n-C16:1) (periplasm) | H2O + Phosphatidylglycerol (dihexadec-9-enoyl, n-C16:1) -> 1-Acyl-sn-glycero-3-phosphoglycerol (n-C16:1) + H+ + Hexadecenoate (n-C16:1) | periplasm | - | - | -
Lysophospholipase L1 (2-acylglycerophosphoglycerol, n-C16:1) (periplasm) | 1-Acyl-sn-glycero-3-phosphoglycerol (n-C16:1) + H2O -> Glycerophosphoglycerol + H+ + Hexadecenoate (n-C16:1) | periplasm | - | WP_014414733.1 | -
Phosphatidylglycerol phosphate phosphatase (periplasm, n-C18:0) | H2O + Phosphatidylglycerophosphate (dioctadecanoyl, n-C18:0) -> Phosphatidylglycerol (dioctadecanoyl, n-C18:0) + Phosphate | periplasm | 3.1.3.27 | WP_041795899.1 | -
Phospholipase A2 (phosphatidylglycerol, n-C18:0) (periplasm) | H2O + Phosphatidylglycerol (dioctadecanoyl, n-C18:0) -> 1-Acyl-sn-glycero-3-phosphoglycerol (n-C18:0) + H+ + Octadecanoate (n-C18:0) | periplasm | - | - | -
Lysophospholipase L1 (2-acylglycerophosphoglycerol, n-C18:0) (periplasm) | 1-Acyl-sn-glycero-3-phosphoglycerol (n-C18:0) + H2O -> Glycerophosphoglycerol + H+ + Octadecanoate (n-C18:0) | periplasm | - | WP_014414733.1 | -
Phosphatidylglycerol phosphate phosphatase (periplasm, n-C18:1) | H2O + Phosphatidylglycerophosphate (dioctadec-11-enoyl, n-C18:1) -> Phosphatidylglycerol (dioctadec-11-enoyl, n-C18:1) + Phosphate | periplasm | 3.1.3.27 | WP_041795899.1 | -
Phospholipase A2 (phosphatidylglycerol, n-C18:1) (periplasm) | H2O + Phosphatidylglycerol (dioctadec-11-enoyl, n-C18:1) -> 1-Acyl-sn-glycero-3-phosphoglycerol (n-C18:1) + H+ + Octadecenoate (n-C18:1) | periplasm | - | - | -
Lysophospholipase L1 (2-acylglycerophosphoglycerol, n-C18:1) (periplasm) | 1-Acyl-sn-glycero-3-phosphoglycerol (n-C18:1) + H2O -> Glycerophosphoglycerol + H+ + Octadecenoate (n-C18:1) | periplasm | - | WP_014414733.1 | -
Phospholipase A1 (phosphatidylethanolamine, n-C14:1) (periplasm) | H2O + Phosphatidylethanolamine (ditetradec-7-enoyl, n-C14:1) -> 2-Acyl-sn-glycero-3-phosphoethanolamine (n-C14:1) + H+ + Tetradecenoate (n-C14:1) | periplasm | - | - | -
Phospholipase A2 (phosphatidate, n-C12:0) (periplasm) | H2O + 1,2-didodecanoyl-sn-glycerol 3-phosphate -> 1-dodecanoyl-sn-glycerol 3-phosphate + Dodecanoate (n-C12:0) + H+ | periplasm | 3.1.1.4 | - | -
Lysophospholipase L1 (2-acylglycerophosphotidate, n-C12:0) (periplasm) | 1-dodecanoyl-sn-glycerol 3-phosphate + H2O -> Dodecanoate (n-C12:0) + Glycerol 3-phosphate + H+ | periplasm | 3.1.1.5 | WP_014414733.1 | -
Phospholipase A2 (phosphatidate, n-C14:0) (periplasm) | H2O + 1,2-ditetradecanoyl-sn-glycerol 3-phosphate -> 1-tetradecanoyl-sn-glycerol 3-phosphate + H+ + Tetradecanoate (n-C14:0) | periplasm | 3.1.1.4 | - | -
Lysophospholipase L1 (2-acylglycerophosphotidate, n-C14:0) (periplasm) | 1-tetradecanoyl-sn-glycerol 3-phosphate + H2O -> Glycerol 3-phosphate + H+ + Tetradecanoate (n-C14:0) | periplasm | 3.1.1.5 | WP_014414733.1 | -
Phospholipase A2 (phosphatidate, n-C14:1) (periplasm) | H2O + 1,2-ditetradec-7-enoyl-sn-glycerol 3-phosphate -> 1-tetradec-7-enoyl-sn-glycerol 3-phosphate + H+ + Tetradecenoate (n-C14:1) | periplasm | 3.1.1.4 | - | -
Lysophospholipase L1 (2-acylglycerophosphotidate, n-C14:1) (periplasm) | 1-tetradec-7-enoyl-sn-glycerol 3-phosphate + H2O -> Glycerol 3-phosphate + H+ + Tetradecenoate (n-C14:1) | periplasm | 3.1.1.5 | WP_014414733.1 | -
Phospholipase A2 (phosphatidate, n-C16:0) (periplasm) | H2O + 1,2-dihexadecanoyl-sn-glycerol 3-phosphate -> 1-hexadecanoyl-sn-glycerol 3-phosphate + H+ + Hexadecanoate (n-C16:0) | periplasm | 3.1.1.4 | - | -
Lysophospholipase L1 (2-acylglycerophosphotidate, n-C16:0) (periplasm) | 1-hexadecanoyl-sn-glycerol 3-phosphate + H2O -> Glycerol 3-phosphate + H+ + Hexadecanoate (n-C16:0) | periplasm | 3.1.1.5 | WP_014414733.1 | -
Phospholipase A2 (phosphatidate, n-C16:1) (periplasm) | H2O + 1,2-dihexadec-9-enoyl-sn-glycerol 3-phosphate -> 1-hexadec-9-enoyl-sn-glycerol 3-phosphate + H+ + Hexadecenoate (n-C16:1) | periplasm | - | - | -
Lysophospholipase L1 (2-acylglycerophosphotidate, n-C16:1) (periplasm) | 1-hexadec-9-enoyl-sn-glycerol 3-phosphate + H2O -> Glycerol 3-phosphate + H+ + Hexadecenoate (n-C16:1) | periplasm | - | WP_014414733.1 | -
Phospholipase A2 (phosphatidate, n-C18:0) (periplasm) | H2O + 1,2-dioctadecanoyl-sn-glycerol 3-phosphate -> 1-octadecanoyl-sn-glycerol 3-phosphate + H+ + Octadecanoate (n-C18:0) | periplasm | 3.1.1.4 | - | -
Lysophospholipase L1 (2-acylglycerophosphotidate, n-C18:0) (periplasm) | 1-octadecanoyl-sn-glycerol 3-phosphate + H2O -> Glycerol 3-phosphate + H+ + Octadecanoate (n-C18:0) | periplasm | 3.1.1.5 | WP_014414733.1 | -
Phospholipase A2 (phosphatidate, n-C18:1) (periplasm) | H2O + 1,2-dioctadec-11-enoyl-sn-glycerol 3-phosphate -> 1-octadec-11-enoyl-sn-glycerol 3-phosphate + H+ + Octadecenoate (n-C18:1) | periplasm | - | - | -
Lysophospholipase L1 (2-acylglycerophosphotidate, n-C18:1) (periplasm) | 1-octadec-11-enoyl-sn-glycerol 3-phosphate + H2O -> Glycerol 3-phosphate + H+ + Octadecenoate (n-C18:1) | periplasm | - | WP_014414733.1 | -
Phospholipase A2 (phosphatidylethanolamine, n-C12:0) (periplasm) | H2O + Phosphatidylethanolamine (didodecanoyl, n-C12:0) -> 1-Acyl-sn-glycero-3-phosphoethanolamine (n-C12:0) + Dodecanoate (n-C12:0) + H+ | periplasm | - | - | -
Lysophospholipase L1 (2-acylglycerophosphoethanolamine, n-C12:0) (periplasm) | 1-Acyl-sn-glycero-3-phosphoethanolamine (n-C12:0) + H2O -> Dodecanoate (n-C12:0) + Sn-Glycero-3-phosphoethanolamine + H+ | periplasm | - | WP_014414733.1 | -
Phospholipase A2 (phosphatidylethanolamine, n-C14:0) (periplasm) | H2O + Phosphatidylethanolamine (ditetradecanoyl, n-C14:0) -> 1-Acyl-sn-glycero-3-phosphoethanolamine (n-C14:0) + H+ + Tetradecanoate (n-C14:0) | periplasm | - | - | -
Lysophospholipase L1 (2-acylglycerophosphoethanolamine, n-C14:0) (periplasm) | 1-Acyl-sn-glycero-3-phosphoethanolamine (n-C14:0) + H2O -> Sn-Glycero-3-phosphoethanolamine + H+ + Tetradecanoate (n-C14:0) | periplasm | - | WP_014414733.1 | -
Phospholipase A2 (phosphatidylethanolamine, n-C16:0) (periplasm) | H2O + Phosphatidylethanolamine (dihexadecanoyl, n-C16:0) -> 1-Acyl-sn-glycero-3-phosphoethanolamine (n-C16:0) + H+ + Hexadecanoate (n-C16:0) | periplasm | - | - | -
Lysophospholipase L1 (2-acylglycerophosphoethanolamine, n-C16:0) (periplasm) | 1-Acyl-sn-glycero-3-phosphoethanolamine (n-C16:0) + H2O -> Sn-Glycero-3-phosphoethanolamine + H+ + Hexadecanoate (n-C16:0) | periplasm | - | WP_014414733.1 | -
Phospholipase A2 (phosphatidylethanolamine, n-C16:1) (periplasm) | H2O + Phosphatidylethanolamine (dihexadec-9enoyl, n-C16:1) -> 1-Acyl-sn-glycero-3-phosphoethanolamine (n-C16:1) + H+ + Hexadecenoate (n-C16:1) | periplasm | - | - | -
Lysophospholipase L1 (2-acylglycerophosphoethanolamine, n-C16:1) (periplasm) | 1-Acyl-sn-glycero-3-phosphoethanolamine (n-C16:1) + H2O -> Sn-Glycero-3-phosphoethanolamine + H+ + Hexadecenoate (n-C16:1) | periplasm | - | WP_014414733.1 | -
Phospholipase A2 (phosphatidylethanolamine, n-C18:0) (periplasm) | H2O + Phosphatidylethanolamine (dioctadecanoyl, n-C18:0) -> 1-Acyl-sn-glycero-3-phosphoethanolamine (n-C18:0) + H+ + Octadecanoate (n-C18:0) | periplasm | - | - | -
Lysophospholipase L1 (2-acylglycerophosphoethanolamine, n-C18:0) (periplasm) | 1-Acyl-sn-glycero-3-phosphoethanolamine (n-C18:0) + H2O -> Sn-Glycero-3-phosphoethanolamine + H+ + Octadecanoate (n-C18:0) | periplasm | - | WP_014414733.1 | -
Phospholipase A2 (phosphatidylethanolamine, n-C18:1) (periplasm) | H2O + Phosphatidylethanolamine (dioctadec-11-enoyl, n-C18:1) -> 1-Acyl-sn-glycero-3-phosphoethanolamine (n-C18:1) + H+ + Octadecenoate (n-C18:1) | periplasm | - | - | -
Lysophospholipase L1 (2-acylglycerophosphoethanolamine, n-C18:1) (periplasm) | 1-Acyl-sn-glycero-3-phosphoethanolamine (n-C18:1) + H2O -> Sn-Glycero-3-phosphoethanolamine + H+ + Octadecenoate (n-C18:1) | periplasm | - | WP_014414733.1 | -

Genes: WP_041794325.1, WP_014414751.1, WP_014413446.1, WP_041795873.1, WP_081581775.1, WP_041794683.1, WP_014414924.1, WP_014413416.1, WP_041797458.1, WP_014414203.1, WP_014414733.1, WP_041795899.1, WP_014414959.1, WP_041796326.1, WP_041793729.1